Pathway: Homologous recombination - Ruania alkalisoli
KEGG pathway halt03440
Organism: Ruania alkalisoli (Prokaryotes > Bacteria > Actinomycetota > Ruania)
The steps and any description are KEGG's general ones. This genome's genes are matched to them by orthology.
Class: Genetic Information Processing > Replication and repair

Homologous recombination (HR) is essential for the accurate repair of DNA double-strand breaks (DSBs), potentially lethal lesions. HR takes place in the late S-G2 phase of the cell cycle and involves the generation of a single-stranded region of DNA, followed by strand invasion, formation of a Holliday junction, DNA synthesis using the intact strand as a template, branch migration and resolution. It is investigated that RecA/Rad51 family proteins play a central role. The breast cancer susceptibility protein Brca2 and the RecQ helicase BLM (Bloom syndrome mutated) are tumor suppressors that maintain genome integrity, at least in part, through HR.

[Genes]
IM660_19530: single-stranded DNA-binding protein [K03111]
IM660_06875: single-stranded DNA-binding protein [K03111]
recF (IM660_00020): DNA replication/repair protein RecF [K03629]
recO (IM660_10915): DNA repair protein RecO [K03584]
recR (IM660_03085): recombination protein RecR [K06187]
recA (IM660_07730): recombinase RecA [K03553]
polA (IM660_08980): DNA polymerase I [K02335; EC 2.7.7.7]
ruvA (IM660_10020): Holliday junction branch migration protein RuvA [K03550]
ruvB (IM660_10015): Holliday junction branch migration DNA helicase RuvB [K03551; EC 5.6.2.4]
ruvC (IM660_10025): crossover junction endodeoxyribonuclease RuvC [K01159; EC 3.1.21.10]
IM660_12375: ATP-dependent DNA helicase RecG [K03655; EC 5.6.2.4]
IM660_02705: UvrD-helicase domain-containing protein [K03582; EC 3.1.11.5]
recC (IM660_02710): exodeoxyribonuclease V subunit gamma [K03583; EC 3.1.11.5]
recD (IM660_02700): exodeoxyribonuclease V subunit alpha [K03581; EC 3.1.11.5]
dnaE (IM660_07995): DNA polymerase III subunit alpha [K02337; EC 2.7.7.7]
dnaN (IM660_00010): DNA polymerase III subunit beta [K02338; EC 2.7.7.7]
IM660_03080: DNA polymerase III subunit gamma and tau [K02343; EC 2.7.7.7]
holA (IM660_11085): DNA polymerase III subunit delta [K02340; EC 2.7.7.7]
IM660_03500: DNA polymerase III subunit delta' [K02341; EC 2.7.7.7]
IM660_14895: DNA polymerase III subunit epsilon [K02342; EC 2.7.7.7]
IM660_10450: DEDD exonuclease domain-containing protein [K02342; EC 2.7.7.7]
IM660_09785: primosomal protein N' [K04066; EC 5.6.2.4]
